# Solute transport > carrier-mediated transport > BART superfamily > BASS family

Organism: Brassica napus
Source: MapMan bin assignment (PLAZA 5.0)

Solute transport > carrier-mediated transport > BART superfamily > BASS family > 2-keto acid transporter (BAT) (15):
- A09p27090
- A04p29590
- C04p66880
- A05p07410
- C09p34440
- C04p08880
- C07p10620
- C07p52220
- A07p06990
- C03p35740
- A03p29530
- A03p53820
- C07p52200
- C06p52460
- A07p43810

Solute transport > carrier-mediated transport > BART superfamily > BASS family > small solute transporter (BASS) (3):
A09p49130, A02p12720, C08p31440

Identifier: 24.2.5.1
Parent bin: Solute transport > carrier-mediated transport > BART superfamily
Child terms with annotated genes: Solute transport > carrier-mediated transport > BART superfamily > BASS family > 2-keto acid transporter (BAT) (15); Solute transport > carrier-mediated transport > BART superfamily > BASS family > small solute transporter (BASS) (3)
